A KEGG organism pathway
Organism: Rosistilla ulvae (Prokaryotes > Bacteria > Planctomycetota > Rosistilla)
Projected from a reference pathway through KEGG orthologs, so not all of it need apply to this organism.

[Reaction sequence 1 (genes listed for only part of it)]
1) D-Glucose 1-phosphate => UDP-glucose. Reaction R00289. No gene is listed for this step.
2) UDP-glucose => Amylose. Reaction R00292. No gene is listed for this step.
3) From the substrate of step 1: D-Glucose 1-phosphate => ADP-glucose. ATP + D-Glucose 1-phosphate <=> Diphosphate + ADP-glucose (R00948, EC 2.7.7.27). Catalysed by glucose-1-phosphate adenylyltransferase: glgC_1 (EC9_01450), glgC_2 (EC9_16960).
4) ADP-glucose => Amylose. ADP-glucose + Amylose <=> ADP + Amylose (R02421, EC 2.4.1.21). Catalysed by starch synthase: glgA (EC9_34120).
5) Amylose <=> Starch (R02110, EC 2.4.1.18). Catalysed by 1,4-alpha-glucan branching enzyme: glgB (EC9_24290).

[Reaction sequence 2 (genes listed for only part of it)]
1) D-Glucose 1-phosphate => ADP-glucose. Reaction R00948 (glgC_1, glgC_2), as in step 3 of reaction sequence 1.
2) ADP-glucose => Amylose. Reaction R02421 (glgA), as in step 4 of reaction sequence 1.
3) Amylose => Starch. Reaction R02110 (glgB), as in step 5 of reaction sequence 1.
4) Starch => Maltodextrin. Starch + n H2O <=> (n+1) Maltodextrin (R11261, EC 3.2.1.68). Catalysed by isoamylase: glgX (EC9_40060).
5) Maltodextrin <=> 1-alpha-D-[(1->4)-alpha-D-Glucosyl](n-1)-alpha-D-glucopyranoside. Reaction R01824. No gene is listed for this step.
6) 1-alpha-D-[(1->4)-alpha-D-Glucosyl](n-1)-alpha-D-glucopyranoside => alpha,alpha-Trehalose. 1-alpha-D-[(1->4)-alpha-D-Glucosyl](n-1)-alpha-D-glucopyranoside + H2O <=> alpha,alpha-Trehalose + Maltodextrin (R11256, EC 3.2.1.141). Catalysed by maltooligosyltrehalose trehalohydrolase: treZ (EC9_42320).

[Reaction sequence 3]
1) Starch => D-Glucose 1-phosphate. Starch + Orthophosphate <=> Amylose + D-Glucose 1-phosphate (R02111, EC 2.4.1.1). Catalysed by glycogen phosphorylase: malP_1 (EC9_09650), malP_2 (EC9_27580); 4-alpha-glucanotransferase: malQ (EC9_38380); 4-alpha-glucanotransferase: amyA (EC9_28480).
2) D-Glucose 1-phosphate <=> D-Glucose 6-phosphate (R08639, EC 5.4.2.2). Catalysed by phosphoglucomutase: pgcA (EC9_21320).

[Further reactions]
D-Glucose 1-phosphate => CDP-glucose. CTP + D-Glucose 1-phosphate <=> Diphosphate + CDP-glucose (R00956, EC 2.7.7.33). Catalysed by glucose-1-phosphate cytidylyltransferase: rfbF (EC9_19370).
D-Glucose => D-Glucose 6-phosphate. ATP + D-Glucose <=> ADP + D-Glucose 6-phosphate (R00299, EC 2.7.1.2). Catalysed by glucokinase: glcK_1 (EC9_03950), glcK_2 (EC9_36290).
D-Glucose 6-phosphate <=> D-Fructose 6-phosphate (R00771, EC 5.3.1.9). Catalysed by glucose-6-phosphate isomerase: pgi_1 (EC9_27640), pgi_2 (EC9_53870).
Maltose => D-Glucose. Maltose + H2O <=> 2 D-Glucose (R00028, EC 3.2.1.20). Catalysed by alpha-glucosidase: EC9_01940.
Maltose => D-Glucose + Amylose. Amylose + n D-Glucose <=> n Maltose (R05196, EC 2.4.1.25). Catalysed by 4-alpha-glucanotransferase: malQ; 4-alpha-glucanotransferase: amyA.
UDP-glucose => Sucrose 6'-phosphate. UDP-glucose + D-Fructose 6-phosphate <=> UDP + Sucrose 6'-phosphate (R00766, EC 2.4.1.14). Catalysed by sucrose-phosphate synthase: mfpsA (EC9_36500).
Sucrose 6'-phosphate => Sucrose. Sucrose 6'-phosphate + H2O <=> Sucrose + Orthophosphate (R00805, EC 3.1.3.24). Catalysed by sucrose-6-phosphatase: mfppA (EC9_36480).
Sucrose => D-Glucose + D-Fructose. Sucrose + H2O <=> D-Fructose + D-Glucose (R00801, EC 3.2.1.20). Catalysed by alpha-glucosidase: EC9_01940.
D-Fructose => D-Fructose 6-phosphate. ATP + D-Fructose <=> ADP + D-Fructose 6-phosphate (R00760, EC 2.7.1.4). Catalysed by fructokinase: kdgK_3 (EC9_40760).
Sucrose => D-Fructose + Amylose. Sucrose + Amylose <=> D-Fructose + Amylose (R01823, EC 2.4.1.4). Catalysed by amylosucrase: ams (EC9_36490).

Name of this pathway: Starch and sucrose metabolism - Rosistilla ulvae
KEGG pathway ruv00500
Class: Metabolism > Carbohydrate metabolism

[Modules complete in this genome]
Glycogen biosynthesis, glucose-1P => glycogen/starch (M00854)
